Protein neddylation in Geospiza fortis

Class: Protein modification. Proteins placed by automatic annotation (unreviewed entries).

Other members. Genes: UBA3 (A0A6I9HFI2), NAE1 (A0A6I9HQS3)
